Propanoate metabolism in Janibacter terrae NBRC 107853
Subsystem of EMBL GEMs Janibacter terrae NBRC 107853, a genome-scale metabolic model of Janibacter terrae NBRC 107853. It holds 3 reactions and 5 genes.
The model file names no subsystems; reactions are grouped by the subsystem or pathway that their identifiers have in BiGG, VMH, KEGG or MetaCyc, so a group may be only a fragment of its pathway.

reaction | equation | compartment | EC | gene rule | PMID
Acetyl-CoA synthase (propionate) | ATP + CoA + Propionate (n-C3:0) -> AMP + Propanoyl-CoA + Diphosphate | cytosol | 6.2.1.17 | WP_068321082.1 | -
Propionyl-CoA carboxylase | ATP + Bicarbonate + Propanoyl-CoA -> ADP + H+ + (S)-Methylmalonyl-CoA + Phosphate | cytosol | 6.4.1.3 | WP_068322022.1 or (WP_068323179.1 and WP_068326145.1) | -
(S)-Methylmalonate semialdehyde:NAD+ oxidoreductase (CoA-propanoylating) | CoA + NAD+ + (S)-Methylmalonate semialdehyde -> CO2 + NADH + Propanoyl-CoA | cytosol | 1.2.1.27 | WP_068327821.1 | -